L-arginine biosynthesis in Photobacterium proteolyticum

Class: Amino-acid biosynthesis. Proteins placed by automatic annotation (unreviewed entries).

Sub-pathway: N(2)-acetyl-L-ornithine from L-glutamate
Step 1 of 4: amino-acid N-acetyltransferase (EC 2.3.1.1). Genes: argA (BIT28_17370, A0A1Q9GWF8)
  L-glutamate + acetyl-CoA = N-acetyl-L-glutamate + CoA + H(+) [RHEA:24292]
Step 2 of 4: acetylglutamate kinase (EC 2.7.2.8). Genes: argB (BIT28_26285, A0A1Q9GUJ9)
  N-acetyl-L-glutamate + ATP = N-acetyl-L-glutamyl 5-phosphate + ADP [RHEA:14629]
Step 3 of 4: N-acetyl-gamma-glutamyl-phosphate reductase (EC 1.2.1.38). Genes: argC (BIT28_26290, A0A1Q9GUT3)
  N-acetyl-L-glutamate 5-semialdehyde + phosphate + NADP(+) = N-acetyl-L-glutamyl 5-phosphate + NADPH + H(+) [RHEA:21588]
Step 4 of 4: acetylornithine transaminase (EC 2.6.1.11). Genes: argD (BIT28_26175, A0A1Q9GUH9)
  N(2)-acetyl-L-ornithine + 2-oxoglutarate = N-acetyl-L-glutamate 5-semialdehyde + L-glutamate [RHEA:18049]

Sub-pathway: carbamoyl phosphate from bicarbonate
Step 1 of 1: carbamoyl-phosphate synthase (glutamine-hydrolyzing) (EC 6.3.5.5). Genes: carA (BIT28_01300, A0A1Q9GXS6)
  hydrogencarbonate + L-glutamine + 2 ATP + H2O = carbamoyl phosphate + L-glutamate + 2 ADP + phosphate + 2 H(+) [RHEA:18633]
  L-glutamine + H2O = L-glutamate + NH4(+) [RHEA:15889]
Step 1 of 1: carbamoyl-phosphate synthase (glutamine-hydrolyzing) (EC 6.3.5.5); carbamoyl-phosphate synthase (ammonia) (EC 6.3.4.16). Genes: carB (BIT28_01295, A0A1Q9GXD0)
  hydrogencarbonate + L-glutamine + 2 ATP + H2O = carbamoyl phosphate + L-glutamate + 2 ADP + phosphate + 2 H(+) [RHEA:18633]
  hydrogencarbonate + NH4(+) + 2 ATP = carbamoyl phosphate + 2 ADP + phosphate + 2 H(+) [RHEA:18029]

Sub-pathway: L-arginine from L-ornithine and carbamoyl phosphate
Step 2 of 3: argininosuccinate synthase (EC 6.3.4.5). Genes: argG (BIT28_26280, A0A1Q9GUJ4)
  L-citrulline + L-aspartate + ATP = 2-(N(omega)-L-arginino)succinate + AMP + diphosphate + H(+) [RHEA:10932]
Step 3 of 3: argininosuccinate lyase (EC 4.3.2.1). Genes: argH (BIT28_26275, A0A1Q9GUL1)
  2-(N(omega)-L-arginino)succinate = fumarate + L-arginine [RHEA:24020]

Not placed at a step:
Other members. Genes: argR (BIT28_11725, A0A1Q9GD74), argR (BIT28_23480, A0A1Q9GS12)
